A KEGG organism pathway
Organism: Bacteroides salyersiae (Prokaryotes > Bacteria > Bacteroidota > Bacteroides)
The steps and any description are KEGG's general ones. This genome's genes are matched to them by orthology.
Only part of this genome's gene assignments is listed here.

## Reactions
- NADP+ => NADPH. Isocitrate + NADP+ <=> 2-Oxoglutarate + CO2 + NADPH + H+ (R00267, EC 1.1.1.42). Catalysed by isocitrate dehydrogenase: icd (K6V25_20725).
- NADP+ => NADPH. 6-Phospho-D-gluconate + NADP+ <=> D-Ribulose 5-phosphate + CO2 + NADPH + H+ (R01528, EC 1.1.1.44). Catalysed by 6-phosphogluconate dehydrogenase: gnd (K6V25_13375).
- NADP+ => NADPH. beta-D-Glucose 6-phosphate + NADP+ <=> D-Glucono-1,5-lactone 6-phosphate + NADPH + H+ (R02736, EC 1.1.1.363, 1.1.1.49). Catalysed by glucose-6-phosphate 1-dehydrogenase: zwf (K6V25_13380).

The pathway described above: Glutathione metabolism - Bacteroides salyersiae
KEGG pathway bsal00480
Class: Metabolism > Metabolism of other amino acids
